Pentose and glucuronate interconversion in Microbulbifer thermotolerans

Class: Carbohydrate metabolism. Proteins placed by automatic annotation (unreviewed entries).

Member: glucuronate isomerase (EC 5.3.1.12). Genes: uxaC (A3224_01840, A0A143HIE2)
  aldehydo-D-galacturonate = keto-D-tagaturonate [RHEA:27702]
  D-glucuronate = D-fructuronate [RHEA:13049]
